AGORA2 Streptococcus sanguinis SK1057: Tryptophan metabolism
Organism: Streptococcus sanguinis SK1057
14 reactions and 19 genes.

- 5-hydroxy-L-tryptophan + H+ → CO2 + Serotonin in the cytosol. 5-Hydroxy-L-Tryptophan Decarboxy-Lyase (EC 4.1.1.28), encoded by HMPREF9394_RS06730 or WP_004186195.1.
- 5-hydroxykynurenine + H+ → 5-Hydroxykynurenamine + CO2 in the cytosol. 5-Hydroxykynurenamine Decarboxy-Lyase (EC 4.1.1.28), encoded by HMPREF9394_RS06730 or WP_004186195.1.
- 2 Acetyl-CoA ⇌ Acetoacetyl-CoA + CoA in the cytosol. Acetyl Coenzyme A C-Acetyltransferase (EC 2.3.1.9), no gene assigned.
- chorismate + L-glutamine → anthranilate + L-glutamate + H+ + Pyruvate in the cytosol. anthranilate synthase (EC 4.1.3.27), encoded by 888821.3.1812_2.peg or 888821.3.1813_1.peg.
- anthranilate + 5-Phospho-alpha-D-ribose 1-diphosphate → Diphosphate + N-(5-Phospho-D-ribosyl)anthranilate in the cytosol. anthranilate phosphoribosyltransferase (EC 2.4.2.18), encoded by 888821.3.1811_5.peg.
- N-(5-Phospho-D-ribosyl)anthranilate ⇌ 1-(2-Carboxyphenylamino)-1-deoxy-D-ribulose 5-phosphate in the cytosol. phosphoribosylanthranilate isomerase (EC 5.3.1.24), encoded by 888821.3.1280_8.peg or 888821.3.1809_6.peg.
- 1-(2-Carboxyphenylamino)-1-deoxy-D-ribulose 5-phosphate + H+ → C-(3-Indolyl)-glycerol 3-phosphate + CO2 + H2O in the cytosol. indole-3-glycerol-phosphate synthase (EC 4.1.1.48), encoded by 888821.3.1810_9.peg.
- C-(3-Indolyl)-glycerol 3-phosphate + L-serine → Glyceraldehyde 3-phosphate + H2O + L-tryptophan in the cytosol. tryptophan synthase (indoleglycerol phosphate) (EC 4.2.1.20), encoded by 888821.3.1807_10.peg or 888821.3.1808_11.peg or 888821.3.1814_11.peg.
- C-(3-Indolyl)-glycerol 3-phosphate ⇌ Glyceraldehyde 3-phosphate + Indole in the cytosol. (1S,2R)-1-C-(indol-3-yl)glycerol 3-phosphate (EC 4.2.1.20), encoded by ((HMPREF9394_RS02395 or HMPREF9394_RS02365) and HMPREF9394_RS02400) or HMPREF9394_RS01695.
- Indole + L-serine → H2O + L-tryptophan in the cytosol. tryptophan synthase (indole) (EC 4.2.1.122, 4.2.1.20), encoded by (HMPREF9394_RS02400 and (HMPREF9394_RS02365 or HMPREF9394_RS02395)) or HMPREF9394_RS01695.
- H+ + L-tryptophan → CO2 + Tryptamine in the cytosol. L-Tryptophan Decarboxy-Lyase (EC 4.1.1.28), encoded by WP_004186195.1 or HMPREF9394_RS06730.
- chorismate + Ammonium → anthranilate + H2O + H+ + Pyruvate in the cytosol. anthranilate synthase 2 (EC 4.1.3.27), encoded by HMPREF9394_RS02375 and HMPREF9394_RS02370.
- 5-(beta-Formylethyl)-4,6-dihydroxypicolinate + H2O + NADP+ ⇌ 5-(beta-Carboxyethyl)-4,6-dihydroxypicolinate + 2 H+ + NADPH in the cytosol. 5-(2-Formylethyl)-4,6-dihydroxypicolinate: NADP+ Oxidoreductase, encoded by HMPREF9394_RS04960 or WP_032910421.1.
- 5-(beta-Formylethyl)-4,6-dihydroxypicolinate + H2O + NAD+ ⇌ 5-(beta-Carboxyethyl)-4,6-dihydroxypicolinate + 2 H+ + NADH in the cytosol. 5-(2-Formylethyl)-4,6-dihydroxypicolinate: NAD+ Oxidoreductase, encoded by WP_032910421.1 or HMPREF9394_RS04960.

Genes: HMPREF9394_RS06730, WP_004186195.1, 888821.3.1811_5.peg, 888821.3.1812_2.peg, 888821.3.1813_1.peg, HMPREF9394_RS02375, HMPREF9394_RS02370, HMPREF9394_RS04960, WP_032910421.1, 888821.3.1810_9.peg, 888821.3.1280_8.peg, 888821.3.1809_6.peg, 888821.3.1807_10.peg, 888821.3.1808_11.peg, 888821.3.1814_11.peg, HMPREF9394_RS02400, HMPREF9394_RS02365, HMPREF9394_RS02395, HMPREF9394_RS01695